Oxidative phosphorylation in Pseudidiomarina marina

Class: Energy metabolism. Proteins placed by automatic annotation (unreviewed entries).

Member: cytochrome-c oxidase (EC 7.1.1.9). Genes: ctaD (CWI76_07165, A0A432YG27), ccoN (CWI76_02785, A0A432YJX6)
  4 Fe(II)-[cytochrome c] + O2 + 8 H(+)(in) = 4 Fe(III)-[cytochrome c] + 2 H2O + 4 H(+)(out) [RHEA:11436]
Other members. Genes: ccoP (CWI76_02800, A0A432YJQ3)
